Response to Drought

Organism: Setaria italica
Source: Plant Reactome R-SIT-9623744

Inferred computationally, by protein orthology, from the curated rice pathway; names of forms and residue numbers follow that pathway's proteins.

Part of: Responses to stimuli: abiotic stimuli and stresses
Sub-pathways:
- HSFA7/ HSFA6B-regulatory network-induced by drought and ABA.
- Abscisic acid (ABA) mediated signaling

Genes (sub-pathways included) (12): LOC101752819, LOC101753735, LOC101758084, LOC101760787, LOC101766228, LOC101768564, LOC101769449, LOC101770198, LOC101771161, LOC101772001, LOC101784383, LOC101784878